Osmoregulated periplasmic glucan (OPG) biosynthesis in Variovorax guangxiensis

Class: Glycan metabolism. Proteins placed by automatic annotation (unreviewed entries).

Other members. Genes: opgG (EAH82_05035, A0A502E2T1), GGD71_001754 (A0A840FKN0)
